# Apoptosis - multiple species - Symphalangus syndactylus (siamang)
KEGG pathway ssyn04215
Organism: Symphalangus syndactylus (siamang) (Eukaryotes > Animals > Mammals > Primates)
Projected from a reference pathway through KEGG orthologs, so not all of it need apply to this organism.
Class: Cellular Processes > Cell growth and death

[Interactions and regulation (reference wiring, genes placed by orthology)]
  FADD activates CASP8.
  CASP8 activates CASP7.
  BID group (BID, BCL2L11, PMAIP1, BBC3) inhibits BCL2/BCL2L1.
  BCL2/BCL2L1 inhibits BAX and BAK1.
  DIABLO inhibits BIRC2/BIRC3/XIAP.
  BIRC2/BIRC3/XIAP inhibits CASP9, CASP7 and CASP3.
  CASP9 activates CASP7 and CASP3.
  HTRA2 inhibits BIRC2/BIRC3/XIAP.
  SEPTIN4 inhibits BIRC2/BIRC3/XIAP.
  CYCS group (CYCS, 129457780 [CYC], 129464216 [CYC], 129473235 [CYC], 129476232 [CYC], 129479615 [CYC], 129484990 [CYC], 129487637 [CYC], 129488785 [CYC], 129492210 [CYC]) activates APAF1.
  APAF1 activates CASP9.
  MAPK8/MAPK9/MAPK10 indirectly activates APAF1.
  BIRC7 inhibits CASP7.
  NGFR activates FADD.
  BCL2L1 inhibits BAK1.

[Genes]
  APAF1 (129460587): apoptotic protease-activating factor [K02084]
  BAX (129459988): apoptosis regulator BAX [K02159]
  BCL2 (129492166): apoptosis regulator Bcl-2 [K02161]
  CASP3 (129481304): caspase 3 [K02187; EC 3.4.22.56]
  FADD (129478993): FAS-associated death domain protein [K02373]
  BOK (129488683): Bcl-2-related ovarian killer protein [K02561]
  NGFR (129470376): tumor necrosis factor receptor superfamily member 16 [K02583]
  CASP7 (129465957): caspase 7 [K04397; EC 3.4.22.60]
  CASP8 (129488275): caspase 8 [K04398; EC 3.4.22.61]
  CASP9 (129472509): caspase 9 [K04399; EC 3.4.22.62]
  MAPK8 (129480890): mitogen-activated protein kinase 8/9/10 (c-Jun N-terminal kinase) [K04440; EC 2.7.11.24]
  MAPK9 (129485903): mitogen-activated protein kinase 8/9/10 (c-Jun N-terminal kinase) [K04440; EC 2.7.11.24]
  MAPK10 (129492160): mitogen-activated protein kinase 8/9/10 (c-Jun N-terminal kinase) [K04440; EC 2.7.11.24]
  BCL2L1 (129474717): Bcl-2-like 1 (apoptosis regulator Bcl-X) [K04570]
  XIAP (129475801): E3 ubiquitin-protein ligase XIAP [K04725; EC 2.3.2.27]
  BID (129468118): BH3 interacting domain death agonist [K04726]
  BECN2 (129458346): (RefSeq) beclin-2 [K08334]
  BECN1 (129469382): (RefSeq) beclin-1 isoform X1 [K08334]
  HTRA2 (129461556): HtrA serine peptidase 2 [K08669; EC 3.4.21.108]
  129457780: cytochrome c [K08738]
  129464216: cytochrome c [K08738]
  129473235: cytochrome c [K08738]
  129476232: cytochrome c [K08738]
  129479615: cytochrome c [K08738]
  129484990: cytochrome c [K08738]
  129487637: cytochrome c [K08738]
  129488785: cytochrome c [K08738]
  CYCS (129490137): cytochrome c [K08738]
  129492210: cytochrome c [K08738]
  PMAIP1 (129492317): phorbol-12-myristate-13-acetate-induced protein 1 [K10131]
  BBC3 (129461196): Bcl-2-binding component 3 [K10132]
  DIABLO (129459785): diablo [K10522]
  BIRC6 (129468237): baculoviral IAP repeat-containing protein 6 (apollon) [K10586; EC 2.3.2.23]
  BAK1 (129473785): Bcl-2 homologous antagonist/killer [K14021]
  BIRC2 (129479552): baculoviral IAP repeat-containing protein 2/3 [K16060]
  BIRC3 (129479553): baculoviral IAP repeat-containing protein 2/3 [K16060]
  BIRC7 (129474274): baculoviral IAP repeat-containing protein 7/8 [K16061]
  BCL2L11 (129461679): Bcl-2-like protein 11 [K16341]
  SEPTIN4 (129470595): (RefSeq) septin-4 isoform X1 [K16943]
